Protein export - Zoogloeaceae bacteirum Par-f-2
KEGG pathway zpa03060
Organism: Zoogloeaceae bacteirum Par-f-2 (Prokaryotes > Bacteria > Betaproteobacteria > unclassified Zoogloeaceae)
Derived from the reference map by orthology, which does not show that the pathway is active here.
Class: Genetic Information Processing > Folding, sorting and degradation

The protein export is the active transport of proteins from the cytoplasm to the exterior of the cell, or to the periplasmic compartment in Gram-negative bacteria. The sec dependent pathway is the general protein export system that transports newly synthesized proteins into or across the cell membrane. The translocation channel is formed from a conserved trimeric membrane protein complex, called the Sec61/SecY complex. The twin-arginine translocation (Tat) pathway is another protein transport system that transports folded proteins in bacteria, archaea, and chloroplasts. Many Tat systems comprise three functionally different membrane proteins, TatA, TatB, and TatC, but TatA and TatE seem to have overlapping functions, with TatA having by far the more important role.

Genes:
C3497_01960: preprotein translocase subunit SecY [K03076]
C3497_01795: preprotein translocase subunit SecE [K03073]
C3497_04380: preprotein translocase subunit SecG [K03075]
secD (C3497_02650): protein translocase subunit SecD [K03072]
C3497_02645: protein translocase subunit SecF [K03074]
C3497_02655: preprotein translocase subunit YajC [K03210]
C3497_14400: membrane protein insertase YidC [K03217]
C3497_12085: preprotein translocase subunit SecA [K03070; EC 7.4.2.8]
C3497_03590: protein-export chaperone SecB [K03071]
C3497_10260: signal recognition particle protein [K03106; EC 3.6.5.4]
ffs (C3497_02925): signal recognition particle sRNA small type [K01983]
C3497_02600: signal recognition particle-docking protein FtsY [K03110]
arsA (C3497_04335): arsenical pump-driving ATPase [K01551; EC 7.3.2.7, 7.3.-.-]
C3497_11370: twin-arginine translocase subunit TatA [K03116]
tatB (C3497_11365): twin-arginine translocase subunit TatB [K03117]
tatC (C3497_11360): twin-arginine translocase subunit TatC [K03118]
lepB (C3497_05525): signal peptidase I [K03100; EC 3.4.21.89]
C3497_03865: lipoprotein signal peptidase [K03101; EC 3.4.23.36]
C3497_02420: lipoprotein signal peptidase [K03101; EC 3.4.23.36]
